C5-Branched dibasic acid metabolism - Ralstonia pseudosolanacearum GMI1000
KEGG pathway rso00660
Organism: Ralstonia pseudosolanacearum GMI1000 (Prokaryotes > Bacteria > Betaproteobacteria > Ralstonia)
Derived from the reference map by orthology, which does not show that the pathway is active here.
Class: Metabolism > Carbohydrate metabolism

[Isoleucine biosynthesis, pyruvate => 2-oxobutanoate (module M00535, partly present)]
Step 1: Pyruvate => (R)-2-Methylmalate. Reaction R07399. No gene is listed for this step.
Step 2: (R)-2-Methylmalate <=> 2-Methylmaleate. (R)-2-Methylmalate <=> 2-Methylmaleate + H2O (R03896, EC 4.2.1.35). Catalysed by 3-isopropylmalate/(R)-2-methylmalate dehydratase large subunit: leuC (RSc1990); 3-isopropylmalate/(R)-2-methylmalate dehydratase small subunit: leuD (RSc1989).
Step 3: 2-Methylmaleate <=> D-erythro-3-Methylmalate. 2-Methylmaleate + H2O <=> D-erythro-3-Methylmalate (R03898, EC 4.2.1.35). Catalysed by 3-isopropylmalate/(R)-2-methylmalate dehydratase large subunit: leuC; 3-isopropylmalate/(R)-2-methylmalate dehydratase small subunit: leuD.
Step 4: D-erythro-3-Methylmalate <=> 2-Oxobutanoate. 2-Oxobutanoate + CO2 + NADH + H+ <=> D-erythro-3-Methylmalate + NAD+ (R00994, EC 1.1.1.85). Catalysed by 3-isopropylmalate dehydrogenase: leuB1 (RSc1988), leuB2 (RSp0329).

[Further reactions]
* Pyruvate => Parapyruvate. Parapyruvate <=> 2 Pyruvate (R00008, EC 4.1.3.17). Catalysed by 4-hydroxy-4-methyl-2-oxoglutarate aldolase: RSp1231.
* Pyruvate => (S)-2-Acetolactate. (S)-2-Acetolactate + CO2 <=> 2 Pyruvate (R00226, EC 2.2.1.6). Catalysed by acetolactate synthase I/II/III large subunit: ilvI (RSc2077), ilvG (RSc1353); acetolactate synthase I/III small subunit: ilvH (RSc2076).
* Itaconate <=> Itaconyl-CoA. ATP + Itaconate + CoA <=> ADP + Orthophosphate + Itaconyl-CoA (R02404, EC 6.2.1.5). Catalysed by succinyl-CoA synthetase alpha subunit: sucD (RSc0555); succinyl-CoA synthetase beta subunit: sucC (RSc0554).
